Monoterpenoid biosynthesis in Guopingia tenuis
Subsystem of 2763656.3 (emmamglass/ProbioticsAndWomensHealth), a genome-scale metabolic model of Guopingia tenuis. It holds 4 reactions and 1 gene.
The model file names no subsystems; reactions are grouped by the subsystem or pathway that their identifiers have in BiGG, VMH, KEGG or MetaCyc, so a group may be only a fragment of its pathway.

reaction | equation | compartment | EC | gene rule | PMID
(-)-Limonene,NADPH:oxygen oxidoreductase (6-hydroxylating) | Limonene + NADPH + O2 + H+ -> (-)-trans-Carveol + H2O + NADP | cytosol | 1.14.13.48 | ag:AAC25032 | -
Carveol Dehydrogenase | NADP + (-)-trans-Carveol <-> Carvol + NADPH + H+ | cytosol | 1.1.1.243 | ag:AAC25032 | -
(-)-Limonene,NADPH:oxygen oxidoreductase (7-hydroxylating) | NADPH + O2 + H+ + Limonene -> Perillyl alcohol + H2O + NADP | cytosol | 1.14.13.49 | ag:AAC25032 | -
Geranyl-Diphosphate Diphosphate-Lyase [Cyclizing, (-)-Endo-Fenchol-Forming] | H2O + Geranyldiphosphate <-> Fenchyl alcohol + PPi + H+ | cytosol | 4.2.3.10 | - | -